# Cagra.1202s0012 targets (part 4 of 4)

Organism: Capsella grandiflora
Source: PlantRegMap
Method: promoter scan with the factor's binding motif, no further support

Genes with the motif in their promoter, continued:
Cagra.5641s0043 Cagra.3812s0004 Cagra.0149s0010 Cagra.4118s0001 Cagra.7857s0001 Cagra.13578s0002 Cagra.13360s0002 Cagra.11315s0007 Cagra.29550s0001 Cagra.1671s0244 Cagra.1361s0035 Cagra.17108s0002 Cagra.1961s0086 Cagra.1383s0079 Cagra.1876s0005 Cagra.2872s0001 Cagra.2117s0009 Cagra.3501s0107 Cagra.1986s0006 Cagra.12145s0001 Cagra.5404s0002 Cagra.1777s0041 Cagra.1125s0009 Cagra.1595s0035 Cagra.2662s0012
Cagra.12495s0001 Cagra.0050s0059 Cagra.2418s0009 Cagra.1036s0019 Cagra.0570s0036 Cagra.7520s0002 Cagra.2848s0055 Cagra.20869s0002 Cagra.0418s0020 Cagra.1195s0005 Cagra.4239s0007 Cagra.3181s0007 Cagra.2243s0004 Cagra.0430s0061 Cagra.2969s0010 Cagra.4694s0004 Cagra.4063s0005 Cagra.0592s0001 Cagra.2306s0038 Cagra.0568s0045 Cagra.6254s0035 Cagra.0631s0006 Cagra.2897s0022 Cagra.6845s0027 Cagra.2381s0020
Cagra.0824s0125 Cagra.4894s0004 Cagra.4962s0002 Cagra.10291s0002 Cagra.1262s0034 Cagra.6371s0001 Cagra.0402s0054 Cagra.1365s0094 Cagra.0133s0015 Cagra.1718s0003 Cagra.3528s0008 Cagra.1954s0018 Cagra.2235s0006 Cagra.4553s0001 Cagra.0450s0014 Cagra.1671s0227 Cagra.3271s0007 Cagra.0562s0057 Cagra.1655s0028 Cagra.15322s0003 Cagra.1226s0022 Cagra.24333s0004 Cagra.3392s0014 Cagra.6624s0003 Cagra.1968s0040
Cagra.0605s0039 Cagra.8085s0005 Cagra.3954s0033 Cagra.0228s0041 Cagra.6333s0009 Cagra.2460s0013 Cagra.0334s0004 Cagra.12562s0003 Cagra.2455s0005 Cagra.2991s0017 Cagra.0084s0056 Cagra.0402s0022 Cagra.1336s0012 Cagra.1642s0009 Cagra.1226s0064 Cagra.8658s0002 Cagra.1968s0024 Cagra.0228s0024 Cagra.7220s0004 Cagra.1671s0099 Cagra.0716s0031 Cagra.0133s0075 Cagra.0248s0029 Cagra.1536s0004 Cagra.5862s0022
Cagra.2238s0068 Cagra.0612s0046 Cagra.0133s0094 Cagra.1336s0008 Cagra.0570s0022 Cagra.2913s0009 Cagra.1642s0084 Cagra.0891s0091 Cagra.0509s0002 Cagra.1822s0040 Cagra.0612s0011 Cagra.0096s0075 Cagra.7242s0006 Cagra.3285s0016 Cagra.0796s0029 Cagra.4085s0005 Cagra.0596s0016 Cagra.0824s0020 Cagra.0503s0004 Cagra.0133s0009 Cagra.5954s0004 Cagra.8444s0001 Cagra.17341s0002 Cagra.2093s0006 Cagra.9785s0001
Cagra.21986s0002 Cagra.0568s0201 Cagra.1504s0010 Cagra.2519s0059 Cagra.7094s0023 Cagra.13611s0002 Cagra.0844s0038 Cagra.12562s0005 Cagra.1216s0010 Cagra.1626s0015 Cagra.2179s0026 Cagra.3373s0039 Cagra.2515s0059 Cagra.15036s0034 Cagra.1383s0070 Cagra.1838s0012 Cagra.1225s0022 Cagra.0605s0089 Cagra.2767s0001 Cagra.0114s0001 Cagra.0538s0001 Cagra.6152s0004 Cagra.1671s0324 Cagra.1536s0002 Cagra.0860s0028
Cagra.0578s0048 Cagra.0406s0006 Cagra.0926s0116 Cagra.0569s0026 Cagra.1981s0025 Cagra.4354s0001 Cagra.15862s0001 Cagra.0834s0059 Cagra.8807s0002 Cagra.1696s0019 Cagra.5380s0003 Cagra.1637s0014 Cagra.2848s0089 Cagra.0084s0072 Cagra.4031s0024 Cagra.1671s0046 Cagra.0248s0060 Cagra.2197s0007 Cagra.4138s0036 Cagra.7053s0006 Cagra.1535s0004 Cagra.5146s0005 Cagra.1777s0011 Cagra.0202s0059 Cagra.2374s0052
Cagra.13611s0003 Cagra.4137s0012 Cagra.2418s0021 Cagra.0824s0091 Cagra.3651s0006 Cagra.2346s0020 Cagra.17264s0001 Cagra.6624s0005 Cagra.1085s0079 Cagra.0686s0011 Cagra.9217s0030 Cagra.1671s0276 Cagra.1194s0042 Cagra.18121s0014 Cagra.1822s0008 Cagra.0007s0045 Cagra.7053s0011 Cagra.6594s0027 Cagra.0686s0068 Cagra.0612s0071 Cagra.1433s0007 Cagra.1361s0047 Cagra.1535s0021 Cagra.2171s0008 Cagra.0925s0056
Cagra.1981s0037 Cagra.2197s0037 Cagra.0799s0088 Cagra.1360s0002 Cagra.0114s0015 Cagra.2625s0007 Cagra.5742s0012 Cagra.0068s0010 Cagra.6197s0005 Cagra.0248s0005 Cagra.4003s0050 Cagra.1671s0398 Cagra.0664s0032 Cagra.0769s0007 Cagra.1013s0038 Cagra.0609s0001 Cagra.7167s0016 Cagra.0104s0019 Cagra.0086s0060 Cagra.0050s0136 Cagra.1085s0022 Cagra.8966s0003 Cagra.0167s0011 Cagra.1317s0077 Cagra.2281s0004
Cagra.3346s0018 Cagra.0769s0016 Cagra.4909s0031 Cagra.2460s0020 Cagra.2238s0062 Cagra.1884s0004 Cagra.4395s0219 Cagra.4698s0006 Cagra.1681s0026 Cagra.2044s0001 Cagra.4395s0184 Cagra.5249s0011 Cagra.1671s0303 Cagra.6942s0005 Cagra.3132s0019 Cagra.20971s0001 Cagra.0402s0078 Cagra.0635s0027 Cagra.0268s0014 Cagra.12117s0002 Cagra.2098s0004 Cagra.3356s0016 Cagra.0993s0060 Cagra.0736s0035 Cagra.4961s0002
Cagra.3166s0058 Cagra.0239s0018 Cagra.0007s0043 Cagra.0003s0022 Cagra.4082s0020 Cagra.0578s0082 Cagra.0133s0035 Cagra.0050s0117 Cagra.0573s0002 Cagra.2117s0015 Cagra.3807s0060 Cagra.4082s0015 Cagra.0568s0022 Cagra.1744s0026 Cagra.6049s0001 Cagra.0834s0008 Cagra.3402s0003 Cagra.0629s0025 Cagra.0448s0010 Cagra.9017s0010 Cagra.0569s0015 Cagra.1671s0341 Cagra.1517s0020 Cagra.9490s0004 Cagra.5557s0001
Cagra.0926s0062 Cagra.1725s0022 Cagra.0686s0089 Cagra.2252s0020 Cagra.1984s0002 Cagra.1549s0002 Cagra.3126s0009 Cagra.0568s0091 Cagra.7888s0001 Cagra.0007s0017 Cagra.2104s0001 Cagra.1561s0061 Cagra.0612s0036 Cagra.4395s0061 Cagra.8551s0003 Cagra.1681s0045 Cagra.7526s0013 Cagra.0645s0015 Cagra.14711s0001 Cagra.0887s0007 Cagra.2460s0045 Cagra.0050s0013 Cagra.6254s0015 Cagra.28728s0001 Cagra.0537s0017
Cagra.0568s0017 Cagra.0805s0011 Cagra.1671s0325 Cagra.0483s0038 Cagra.5647s0031 Cagra.8153s0003 Cagra.2637s0014 Cagra.1103s0004 Cagra.1225s0060 Cagra.6169s0002 Cagra.4003s0044 Cagra.1383s0001 Cagra.8922s0002 Cagra.1157s0025 Cagra.0117s0008 Cagra.1232s0025 Cagra.15017s0005 Cagra.0147s0037 Cagra.0218s0002 Cagra.0389s0013 Cagra.0807s0007 Cagra.0096s0034 Cagra.3467s0052 Cagra.10303s0003 Cagra.7999s0003
Cagra.2848s0058 Cagra.4006s0032 Cagra.0891s0062 Cagra.8372s0014 Cagra.0834s0039 Cagra.0926s0075 Cagra.0001s0016 Cagra.3823s0003 Cagra.0418s0004 Cagra.2117s0056 Cagra.7985s0003 Cagra.1707s0013 Cagra.2374s0046 Cagra.5641s0061 Cagra.0434s0051 Cagra.1383s0078 Cagra.4845s0009 Cagra.0380s0015 Cagra.2793s0003 Cagra.0003s0028 Cagra.0050s0007 Cagra.0381s0007 Cagra.1268s0045 Cagra.0316s0039 Cagra.0926s0014
Cagra.2350s0099 Cagra.7053s0010 Cagra.1725s0080 Cagra.1383s0082 Cagra.0910s0001 Cagra.3527s0031 Cagra.0301s0045 Cagra.6133s0019 Cagra.0612s0102 Cagra.2175s0015 Cagra.4694s0005 Cagra.2961s0048 Cagra.1671s0095 Cagra.0635s0045 Cagra.5414s0051 Cagra.1535s0013 Cagra.8005s0006 Cagra.4003s0022 Cagra.0216s0014 Cagra.4003s0045 Cagra.8404s0003 Cagra.3675s0006 Cagra.6286s0001 Cagra.0096s0062 Cagra.9785s0006
Cagra.2515s0025 Cagra.4894s0003 Cagra.0716s0015 Cagra.5118s0005 Cagra.0407s0002 Cagra.7042s0002 Cagra.0716s0039 Cagra.7458s0007 Cagra.7254s0010 Cagra.15036s0050 Cagra.6254s0007 Cagra.0542s0010 Cagra.3527s0026 Cagra.2849s0006 Cagra.2021s0005 Cagra.12385s0009 Cagra.0216s0034 Cagra.13389s0008 Cagra.0914s0018 Cagra.4003s0032 Cagra.0026s0073 Cagra.2261s0014 Cagra.0239s0054 Cagra.3745s0003 Cagra.1891s0011
Cagra.2440s0006 Cagra.16533s0001 Cagra.3501s0008 Cagra.10510s0006 Cagra.2418s0002 Cagra.9217s0007 Cagra.4306s0020 Cagra.11598s0001 Cagra.1562s0023 Cagra.13726s0003 Cagra.0352s0014 Cagra.1535s0007 Cagra.0104s0017 Cagra.3641s0005 Cagra.0897s0070 Cagra.2300s0001 Cagra.0352s0016 Cagra.6197s0011 Cagra.0338s0020 Cagra.5497s0027 Cagra.1194s0069 Cagra.1013s0040 Cagra.0578s0071 Cagra.10290s0002 Cagra.10245s0001
Cagra.2494s0003 Cagra.0534s0025 Cagra.1365s0024 Cagra.0897s0002 Cagra.3542s0010 Cagra.0301s0078 Cagra.3392s0011 Cagra.4395s0055 Cagra.1508s0129 Cagra.1361s0030 Cagra.1378s0004 Cagra.19572s0006 Cagra.0562s0008 Cagra.1504s0061 Cagra.0402s0049 Cagra.16111s0006 Cagra.2566s0010 Cagra.5996s0004 Cagra.0418s0018 Cagra.0666s0015 Cagra.2350s0007 Cagra.4395s0104 Cagra.2941s0001 Cagra.0410s0012 Cagra.2494s0008
Cagra.0629s0004 Cagra.0005s0003 Cagra.0613s0011 Cagra.2236s0036 Cagra.9781s0008 Cagra.12215s0004 Cagra.1642s0075 Cagra.3356s0015 Cagra.0917s0078 Cagra.19733s0002 Cagra.10304s0023 Cagra.2641s0012 Cagra.1393s0003 Cagra.6617s0009 Cagra.0402s0082 Cagra.12562s0004 Cagra.4395s0019 Cagra.0926s0121 Cagra.9757s0005 Cagra.0483s0018 Cagra.0007s0016 Cagra.0993s0094 Cagra.10304s0020 Cagra.6066s0003 Cagra.0334s0009
Cagra.14900s0001 Cagra.2238s0047 Cagra.0596s0009 Cagra.1097s0005 Cagra.5414s0055 Cagra.1517s0039 Cagra.1957s0010 Cagra.3125s0011 Cagra.3145s0001 Cagra.2920s0007 Cagra.3807s0048 Cagra.1714s0003 Cagra.0568s0046 Cagra.0736s0012 Cagra.1225s0071 Cagra.0096s0011 Cagra.3782s0009 Cagra.3501s0003 Cagra.1671s0026 Cagra.0239s0076 Cagra.1131s0009 Cagra.0769s0023 Cagra.0248s0047 Cagra.4235s0007 Cagra.1873s0003
Cagra.3380s0004 Cagra.4395s0167 Cagra.0179s0042 Cagra.1194s0051 Cagra.3055s0003 Cagra.0645s0014 Cagra.1125s0022 Cagra.2310s0016 Cagra.2636s0001 Cagra.0427s0012 Cagra.0686s0014 Cagra.0596s0021 Cagra.0666s0032 Cagra.3432s0010 Cagra.0210s0014 Cagra.0629s0007 Cagra.1671s0372 Cagra.0834s0060 Cagra.1968s0114 Cagra.1671s0269 Cagra.5647s0062 Cagra.6777s0008 Cagra.6942s0010 Cagra.1595s0015 Cagra.0483s0053
Cagra.0255s0006 Cagra.0805s0019 Cagra.2064s0002 Cagra.5588s0021 Cagra.2108s0008 Cagra.3517s0001 Cagra.4354s0016 Cagra.0551s0005 Cagra.0618s0009 Cagra.2374s0059 Cagra.2495s0033 Cagra.2240s0054 Cagra.0134s0009 Cagra.18315s0007 Cagra.1317s0038 Cagra.5954s0009 Cagra.5641s0042 Cagra.1561s0046 Cagra.9217s0026 Cagra.6624s0016 Cagra.1671s0329 Cagra.0445s0004 Cagra.1725s0008 Cagra.0578s0014 Cagra.5641s0060
Cagra.3706s0024 Cagra.0570s0020 Cagra.13056s0001 Cagra.0450s0003 Cagra.0430s0028 Cagra.0596s0056 Cagra.1036s0046 Cagra.1085s0032 Cagra.2515s0057 Cagra.30399s0001 Cagra.1671s0038 Cagra.0799s0027 Cagra.4456s0016 Cagra.7865s0020 Cagra.4399s0006 Cagra.1671s0295 Cagra.0410s0008 Cagra.1561s0054 Cagra.2662s0005 Cagra.3517s0008 Cagra.2231s0010 Cagra.2881s0001 Cagra.0248s0030 Cagra.2236s0016 Cagra.3568s0003
Cagra.3427s0002 Cagra.4395s0011 Cagra.3527s0025 Cagra.15036s0061 Cagra.2236s0015 Cagra.7520s0007 Cagra.3166s0022 Cagra.3050s0002 Cagra.2350s0049 Cagra.4694s0006 Cagra.2175s0042 Cagra.0891s0010 Cagra.0133s0051 Cagra.6160s0003 Cagra.13424s0011 Cagra.4093s0027 Cagra.1707s0001 Cagra.1569s0015 Cagra.1642s0088 Cagra.2097s0002 Cagra.4395s0099 Cagra.0301s0030 Cagra.0690s0023 Cagra.2784s0005 Cagra.2552s0017
Cagra.5222s0003 Cagra.0860s0002 Cagra.2662s0008 Cagra.3501s0043 Cagra.0086s0041 Cagra.14982s0003 Cagra.0487s0013 Cagra.0645s0008 Cagra.0909s0029 Cagra.1004s0002 Cagra.1952s0027 Cagra.8250s0001 Cagra.0255s0007 Cagra.1329s0007 Cagra.0050s0063 Cagra.1725s0096 Cagra.2961s0018 Cagra.0764s0002 Cagra.0609s0004 Cagra.0239s0069 Cagra.1681s0027 Cagra.0316s0011 Cagra.0301s0015 Cagra.5641s0038 Cagra.1078s0012
Cagra.1642s0060 Cagra.8284s0001 Cagra.0495s0008 Cagra.6624s0014 Cagra.1508s0165 Cagra.3346s0034 Cagra.0133s0074 Cagra.2991s0050 Cagra.0316s0038 Cagra.4137s0004 Cagra.1062s0041 Cagra.2007s0034 Cagra.0316s0020 Cagra.1150s0014 Cagra.0430s0050 Cagra.0352s0020 Cagra.10427s0037 Cagra.2350s0066 Cagra.1681s0005 Cagra.2991s0027 Cagra.15036s0060 Cagra.1125s0018 Cagra.0202s0062 Cagra.5146s0002 Cagra.0277s0029
Cagra.0487s0011 Cagra.1336s0022 Cagra.0301s0071 Cagra.0551s0015 Cagra.3802s0007 Cagra.0248s0052 Cagra.3217s0018 Cagra.1365s0057 Cagra.2350s0105 Cagra.1225s0117 Cagra.5392s0002 Cagra.1626s0056 Cagra.0301s0028 Cagra.8164s0011 Cagra.1226s0039 Cagra.0736s0039 Cagra.2104s0010 Cagra.0050s0044 Cagra.0003s0020 Cagra.2197s0041 Cagra.1255s0001 Cagra.4456s0006 Cagra.0483s0043 Cagra.0568s0080 Cagra.7974s0005
Cagra.1383s0048 Cagra.5163s0013 Cagra.0952s0011 Cagra.8632s0005 Cagra.5131s0008 Cagra.4408s0004 Cagra.11739s0001 Cagra.2494s0002 Cagra.12562s0001 Cagra.0402s0008 Cagra.1226s0052 Cagra.0799s0049 Cagra.4431s0007 Cagra.0050s0061 Cagra.1642s0092 Cagra.2098s0048 Cagra.16581s0001 Cagra.1508s0063 Cagra.1642s0054 Cagra.2350s0050 Cagra.0062s0039 Cagra.0964s0001 Cagra.0228s0019 Cagra.0179s0020 Cagra.3517s0050
Cagra.5497s0015 Cagra.3373s0015 Cagra.0389s0011 Cagra.1365s0016 Cagra.3839s0007 Cagra.5323s0014 Cagra.1036s0010 Cagra.0917s0013 Cagra.2350s0085 Cagra.0891s0097 Cagra.2356s0004 Cagra.0352s0012 Cagra.18025s0001 Cagra.1383s0058 Cagra.5742s0002 Cagra.5393s0001 Cagra.24612s0001 Cagra.0612s0009 Cagra.1383s0007 Cagra.0483s0091 Cagra.4908s0001 Cagra.4396s0036 Cagra.0114s0068 Cagra.4396s0013 Cagra.3501s0125
Cagra.0891s0023 Cagra.1659s0007 Cagra.4138s0030 Cagra.4399s0010 Cagra.2515s0044 Cagra.2991s0025 Cagra.0003s0004 Cagra.0888s0031 Cagra.1671s0107 Cagra.1629s0007 Cagra.0448s0021 Cagra.6369s0007 Cagra.2306s0025 Cagra.0117s0014 Cagra.3696s0003 Cagra.0483s0070 Cagra.4395s0045 Cagra.2179s0057 Cagra.3706s0020 Cagra.1873s0008 Cagra.2104s0029 Cagra.2346s0013 Cagra.1365s0020 Cagra.0338s0021 Cagra.2179s0059
Cagra.17175s0002 Cagra.1158s0007 Cagra.4138s0014 Cagra.1637s0009 Cagra.5058s0003 Cagra.1300s0010 Cagra.0716s0087 Cagra.1305s0022 Cagra.1961s0080 Cagra.1725s0045 Cagra.1433s0004 Cagra.6845s0013 Cagra.1658s0005 Cagra.11075s0001 Cagra.0133s0046 Cagra.5641s0027 Cagra.10427s0030 Cagra.0917s0063 Cagra.8372s0006 Cagra.0001s0009 Cagra.0926s0080 Cagra.0799s0029 Cagra.0684s0012 Cagra.3262s0013 Cagra.6942s0016
Cagra.0568s0047 Cagra.0716s0019 Cagra.7974s0013 Cagra.3001s0002 Cagra.3346s0035 Cagra.0016s0002 Cagra.0645s0034 Cagra.0430s0031 Cagra.0796s0019 Cagra.2675s0002 Cagra.1777s0029 Cagra.3373s0033 Cagra.2387s0005 Cagra.0946s0032 Cagra.1150s0005 Cagra.6296s0008 Cagra.6845s0048 Cagra.18315s0003 Cagra.0380s0072 Cagra.2350s0003 Cagra.1226s0007 Cagra.3517s0048 Cagra.4153s0017 Cagra.0542s0052 Cagra.0277s0015
Cagra.0228s0038 Cagra.1232s0015 Cagra.0133s0013 Cagra.0618s0010 Cagra.1626s0057 Cagra.3271s0006 Cagra.3924s0007 Cagra.15463s0002 Cagra.1655s0001 Cagra.1968s0015 Cagra.20869s0008 Cagra.1225s0037 Cagra.3489s0002 Cagra.0993s0078 Cagra.1517s0030 Cagra.7309s0005 Cagra.4395s0040 Cagra.1504s0020 Cagra.7167s0008 Cagra.1365s0090 Cagra.1508s0158 Cagra.1968s0104 Cagra.2625s0017 Cagra.12438s0001 Cagra.0568s0006
Cagra.12398s0006 Cagra.1822s0060 Cagra.2235s0037 Cagra.2117s0052 Cagra.1535s0011 Cagra.9536s0023 Cagra.0062s0004 Cagra.2117s0068 Cagra.1365s0034 Cagra.0263s0020 Cagra.10840s0020 Cagra.4348s0009 Cagra.3501s0061 Cagra.1305s0021 Cagra.1051s0004 Cagra.1671s0112 Cagra.0914s0007 Cagra.0562s0009 Cagra.0316s0071 Cagra.3501s0122 Cagra.6942s0006 Cagra.0686s0012 Cagra.18326s0001 Cagra.4093s0025 Cagra.4082s0026
Cagra.1777s0040 Cagra.1361s0029 Cagra.8407s0004 Cagra.0716s0003 Cagra.0666s0041 Cagra.6845s0007 Cagra.2418s0034 Cagra.0568s0030 Cagra.1051s0002 Cagra.7286s0002 Cagra.0891s0041 Cagra.2848s0030 Cagra.4082s0014 Cagra.15036s0010 Cagra.10540s0001 Cagra.2564s0026 Cagra.10420s0001 Cagra.3356s0084 Cagra.0612s0063 Cagra.1961s0103 Cagra.7286s0006 Cagra.0612s0012 Cagra.3139s0001 Cagra.0016s0001 Cagra.7671s0001
Cagra.2315s0002 Cagra.0301s0103 Cagra.1671s0174 Cagra.1194s0020 Cagra.3025s0007 Cagra.0568s0209 Cagra.0562s0049 Cagra.0569s0014 Cagra.1508s0157 Cagra.0834s0029 Cagra.3976s0004 Cagra.0239s0048 Cagra.13191s0002 Cagra.5414s0016 Cagra.0084s0073 Cagra.10726s0002 Cagra.0248s0009 Cagra.13316s0002 Cagra.3501s0013 Cagra.6019s0004 Cagra.0792s0001 Cagra.1451s0012 Cagra.2197s0011 Cagra.15036s0044 Cagra.1761s0007
Cagra.1642s0033 Cagra.4395s0065 Cagra.3651s0010 Cagra.5118s0048 Cagra.1336s0016 Cagra.24395s0005 Cagra.10374s0004 Cagra.2236s0025 Cagra.0799s0090 Cagra.3930s0006 Cagra.4622s0006 Cagra.0380s0055 Cagra.0084s0003 Cagra.1158s0008 Cagra.1742s0023 Cagra.0926s0037 Cagra.1822s0051 Cagra.2968s0008 Cagra.0897s0047 Cagra.22660s0001 Cagra.2306s0028 Cagra.30451s0001 Cagra.6333s0003 Cagra.6160s0040 Cagra.15822s0002
Cagra.3356s0012 Cagra.0026s0013 Cagra.3356s0061 Cagra.0562s0041 Cagra.3501s0027 Cagra.0824s0005 Cagra.0993s0017 Cagra.2471s0016 Cagra.1595s0034 Cagra.3166s0055 Cagra.2848s0011 Cagra.0301s0025 Cagra.0645s0016 Cagra.0380s0057 Cagra.1671s0078 Cagra.8632s0015 Cagra.2637s0002 Cagra.3696s0017 Cagra.0430s0041 Cagra.1671s0039 Cagra.1629s0093 Cagra.1981s0036 Cagra.2374s0050 Cagra.4006s0026 Cagra.0327s0004
Cagra.2495s0022 Cagra.0887s0012 Cagra.0796s0002 Cagra.17927s0004 Cagra.1517s0044 Cagra.0027s0007 Cagra.6777s0011 Cagra.6622s0001 Cagra.4395s0161 Cagra.0301s0092 Cagra.0239s0028 Cagra.1226s0106 Cagra.0834s0034 Cagra.6122s0003 Cagra.0147s0008 Cagra.7242s0004 Cagra.2117s0064 Cagra.0628s0001 Cagra.0157s0002 Cagra.0202s0010 Cagra.2108s0009 Cagra.0402s0023 Cagra.11786s0006 Cagra.0418s0007 Cagra.1914s0017
Cagra.0993s0028 Cagra.2471s0042 Cagra.0007s0069 Cagra.16630s0011 Cagra.4214s0001 Cagra.4894s0007 Cagra.0562s0055 Cagra.0894s0012 Cagra.4395s0225 Cagra.1671s0187 Cagra.2662s0007 Cagra.1968s0121 Cagra.2460s0024 Cagra.3055s0012 Cagra.4082s0028 Cagra.1671s0272 Cagra.0248s0124 Cagra.0909s0009 Cagra.6845s0003 Cagra.0050s0002 Cagra.3356s0048 Cagra.0736s0037 Cagra.1777s0019 Cagra.0917s0042 Cagra.1696s0041
Cagra.0402s0005 Cagra.1850s0026 Cagra.2897s0004 Cagra.3501s0150 Cagra.3517s0054 Cagra.13424s0005 Cagra.6845s0035 Cagra.14741s0001 Cagra.5065s0001 Cagra.5164s0002 Cagra.3356s0068 Cagra.4554s0001 Cagra.3501s0078 Cagra.0239s0005 Cagra.3892s0002 Cagra.5751s0001 Cagra.2098s0063 Cagra.0799s0102 Cagra.2281s0031 Cagra.1393s0002 Cagra.2622s0042 Cagra.2346s0018 Cagra.5416s0002 Cagra.28859s0001 Cagra.0483s0080
Cagra.4715s0005 Cagra.0834s0038 Cagra.0179s0018 Cagra.2516s0003 Cagra.2920s0002 Cagra.1085s0053 Cagra.1131s0014 Cagra.6943s0015 Cagra.4909s0040 Cagra.2925s0008 Cagra.14571s0008 Cagra.1626s0017 Cagra.7974s0008 Cagra.1111s0009 Cagra.4031s0058 Cagra.4497s0013 Cagra.5172s0003 Cagra.1626s0022 Cagra.4079s0001 Cagra.6952s0003 Cagra.1671s0328 Cagra.1085s0014 Cagra.1365s0044 Cagra.16111s0002 Cagra.1670s0009
Cagra.8004s0002 Cagra.5055s0002 Cagra.2350s0046 Cagra.0804s0008 Cagra.1268s0057 Cagra.6845s0044 Cagra.0447s0006 Cagra.16209s0003 Cagra.0549s0003 Cagra.3134s0005 Cagra.2519s0019 Cagra.0686s0017 Cagra.9536s0024 Cagra.0316s0008 Cagra.0062s0020 Cagra.27205s0001 Cagra.1508s0082 Cagra.10917s0002 Cagra.0402s0019 Cagra.8649s0002 Cagra.19694s0002 Cagra.0007s0050 Cagra.0578s0061 Cagra.1655s0016 Cagra.0716s0009
Cagra.1131s0001 Cagra.0578s0080 Cagra.6845s0008 Cagra.0147s0054 Cagra.0612s0026 Cagra.2625s0006 Cagra.0389s0001 Cagra.0568s0218 Cagra.0596s0049 Cagra.11254s0003 Cagra.2989s0002 Cagra.3264s0004 Cagra.17706s0002 Cagra.1013s0062 Cagra.2093s0008 Cagra.1398s0010 Cagra.6989s0002 Cagra.3356s0093 Cagra.14900s0003 Cagra.2192s0012 Cagra.1695s0014 Cagra.6777s0024 Cagra.2418s0027 Cagra.0690s0053 Cagra.2235s0021
Cagra.1961s0055 Cagra.0216s0004 Cagra.3132s0022 Cagra.0917s0041 Cagra.2179s0058 Cagra.3134s0006 Cagra.2350s0110 Cagra.1460s0001 Cagra.7127s0005 Cagra.2870s0002 Cagra.10677s0001 Cagra.2238s0093 Cagra.5862s0004 Cagra.0430s0042 Cagra.0824s0090 Cagra.0301s0019 Cagra.0133s0107 Cagra.1671s0065 Cagra.1383s0083 Cagra.3807s0055 Cagra.1952s0020 Cagra.7888s0009 Cagra.0096s0065 Cagra.9536s0018 Cagra.1360s0007
Cagra.0769s0024 Cagra.1317s0012 Cagra.1695s0012 Cagra.4243s0010 Cagra.6152s0005 Cagra.4290s0013 Cagra.0952s0004 Cagra.2637s0011 Cagra.8874s0005 Cagra.1725s0014 Cagra.6254s0005 Cagra.0834s0053 Cagra.0096s0089 Cagra.0450s0018 Cagra.2991s0009 Cagra.0004s0003 Cagra.1365s0073 Cagra.5588s0010 Cagra.0897s0062 Cagra.6738s0001 Cagra.1595s0019 Cagra.4694s0011 Cagra.4701s0012 Cagra.5414s0059 Cagra.0686s0027
Cagra.1085s0085 Cagra.6414s0001 Cagra.8996s0002 Cagra.3501s0167 Cagra.0248s0008 Cagra.0562s0034 Cagra.0159s0004 Cagra.9908s0002 Cagra.4273s0003 Cagra.7354s0004 Cagra.2438s0017 Cagra.1671s0309 Cagra.0568s0234 Cagra.1194s0070 Cagra.0434s0010 Cagra.4395s0121 Cagra.7199s0001 Cagra.0301s0042 Cagra.1569s0006 Cagra.1838s0044 Cagra.0753s0028 Cagra.2374s0011 Cagra.24900s0001 Cagra.1595s0011 Cagra.2281s0027
Cagra.0096s0001 Cagra.0086s0018 Cagra.1822s0038 Cagra.0402s0068 Cagra.4138s0047 Cagra.2519s0028 Cagra.2104s0025 Cagra.6160s0022 Cagra.1725s0106 Cagra.2552s0023 Cagra.11216s0004 Cagra.0609s0003 Cagra.0096s0032 Cagra.0380s0088 Cagra.0409s0002 Cagra.0495s0040 Cagra.0824s0047 Cagra.1472s0011 Cagra.4395s0200 Cagra.4093s0006 Cagra.4686s0012 Cagra.2350s0076 Cagra.13578s0003 Cagra.2207s0002 Cagra.0613s0001
Cagra.2374s0069 Cagra.2564s0016 Cagra.9172s0001 Cagra.1361s0053 Cagra.0568s0037 Cagra.1062s0034 Cagra.1725s0025 Cagra.1636s0013 Cagra.0666s0023 Cagra.3501s0051 Cagra.0882s0006 Cagra.1090s0001 Cagra.10510s0007 Cagra.1264s0009 Cagra.1148s0021 Cagra.0239s0064 Cagra.8630s0001 Cagra.14794s0003 Cagra.5249s0010 Cagra.3392s0012 Cagra.1305s0032 Cagra.2350s0067 Cagra.2236s0040 Cagra.0268s0007 Cagra.0316s0035
Cagra.1642s0104 Cagra.8632s0009 Cagra.1398s0009 Cagra.2179s0053 Cagra.2564s0031 Cagra.1036s0035 Cagra.2197s0044 Cagra.2991s0033 Cagra.1681s0048 Cagra.3285s0004 Cagra.3060s0003 Cagra.2248s0020 Cagra.2179s0031 Cagra.1671s0012 Cagra.6357s0008 Cagra.1202s0001 Cagra.0483s0004 Cagra.1043s0033 Cagra.0844s0009 Cagra.0799s0061 Cagra.0007s0080 Cagra.0160s0005 Cagra.0860s0021 Cagra.0753s0031 Cagra.1062s0035
Cagra.0026s0066 Cagra.1225s0027 Cagra.4138s0021 Cagra.1961s0069 Cagra.7094s0012 Cagra.11327s0005 Cagra.6745s0009 Cagra.0802s0011 Cagra.1508s0123 Cagra.8996s0005 Cagra.6594s0003 Cagra.5742s0015 Cagra.2238s0063 Cagra.3501s0041 Cagra.2776s0003 Cagra.0068s0009 Cagra.2848s0029 Cagra.1398s0047 Cagra.2104s0031 Cagra.4395s0141 Cagra.0824s0025 Cagra.2637s0015 Cagra.4627s0004 Cagra.0056s0028 Cagra.1361s0036
Cagra.3467s0051 Cagra.2849s0003 Cagra.1718s0016 Cagra.1415s0003 Cagra.7570s0001 Cagra.4849s0007 Cagra.27280s0001 Cagra.2925s0002 Cagra.2925s0028 Cagra.6777s0015 Cagra.2236s0038 Cagra.12428s0010 Cagra.18092s0001 Cagra.1194s0010 Cagra.0551s0037 Cagra.0001s0018 Cagra.3126s0014 Cagra.2243s0005 Cagra.1642s0107 Cagra.1226s0025 Cagra.2240s0027 Cagra.6845s0062 Cagra.2097s0018 Cagra.0173s0013 Cagra.4247s0012
Cagra.2438s0033 Cagra.1261s0013 Cagra.1194s0065 Cagra.1725s0056 Cagra.1822s0050 Cagra.6263s0010 Cagra.1443s0001 Cagra.0917s0023 Cagra.1195s0001 Cagra.0860s0006 Cagra.10304s0002 Cagra.5163s0004 Cagra.1961s0104 Cagra.14923s0001 Cagra.2179s0033 Cagra.0578s0024 Cagra.0946s0019 Cagra.0799s0024 Cagra.9501s0008 Cagra.4497s0015 Cagra.0050s0123 Cagra.0824s0021 Cagra.0569s0007 Cagra.21675s0002 Cagra.4395s0138
Cagra.0007s0038 Cagra.2252s0019 Cagra.5222s0001 Cagra.0053s0021 Cagra.1232s0012 Cagra.0844s0007 Cagra.14373s0001 Cagra.26784s0001 Cagra.2438s0025 Cagra.0316s0076 Cagra.21198s0001 Cagra.10745s0006 Cagra.2471s0002 Cagra.2310s0017 Cagra.0004s0020 Cagra.1597s0005 Cagra.5742s0006 Cagra.5118s0038 Cagra.0537s0016 Cagra.6133s0009 Cagra.7993s0003 Cagra.1671s0139 Cagra.0534s0052 Cagra.1372s0031 Cagra.3467s0039
Cagra.2471s0049 Cagra.3392s0004 Cagra.2552s0021 Cagra.6019s0005 Cagra.3217s0007 Cagra.0248s0087 Cagra.1725s0034 Cagra.0487s0005 Cagra.2625s0009 Cagra.7526s0001 Cagra.0779s0003 Cagra.1043s0026 Cagra.1912s0010 Cagra.2961s0010 Cagra.1838s0047 Cagra.0897s0077 Cagra.12576s0002 Cagra.5641s0049 Cagra.5249s0024 Cagra.3706s0035 Cagra.1013s0047 Cagra.8632s0018 Cagra.1317s0019 Cagra.1744s0009 Cagra.4395s0006
Cagra.0897s0057 Cagra.1225s0030 Cagra.1393s0006 Cagra.1850s0021 Cagra.2281s0030 Cagra.6891s0004 Cagra.0824s0071 Cagra.0876s0016 Cagra.3527s0016 Cagra.2238s0020 Cagra.3501s0023 Cagra.0844s0015 Cagra.1508s0162 Cagra.1225s0098 Cagra.5525s0003 Cagra.2356s0002 Cagra.2026s0011 Cagra.3514s0016 Cagra.0342s0054 Cagra.8632s0006 Cagra.1211s0008 Cagra.1671s0128 Cagra.0612s0064 Cagra.2350s0033 Cagra.2420s0003
Cagra.0568s0068 Cagra.6170s0003 Cagra.1365s0107 Cagra.1504s0035 Cagra.2178s0003 Cagra.2381s0019 Cagra.7286s0007 Cagra.1742s0020 Cagra.1671s0407 Cagra.1062s0028 Cagra.1013s0019 Cagra.0210s0001 Cagra.0003s0025 Cagra.7355s0003 Cagra.1671s0079 Cagra.0248s0084 Cagra.3527s0008 Cagra.1131s0003 Cagra.0712s0016 Cagra.0888s0006 Cagra.0551s0021 Cagra.2991s0049 Cagra.0483s0048 Cagra.1131s0027 Cagra.0133s0017
Cagra.1968s0038 Cagra.0551s0048 Cagra.1642s0013 Cagra.0914s0011 Cagra.5647s0052 Cagra.0133s0054 Cagra.0352s0008 Cagra.0876s0034 Cagra.6369s0003 Cagra.3325s0009 Cagra.1838s0043 Cagra.5414s0020 Cagra.1561s0029 Cagra.2925s0043 Cagra.0701s0029 Cagra.0690s0024 Cagra.1629s0072 Cagra.0753s0026 Cagra.0799s0085 Cagra.6692s0007 Cagra.1629s0088 Cagra.4909s0029 Cagra.2991s0051 Cagra.0926s0099 Cagra.0993s0112
Cagra.3449s0004 Cagra.3501s0148 Cagra.2179s0005 Cagra.1504s0071 Cagra.4538s0007
